Organism: Cupriavidus cauae. Proteins placed by automatic annotation (unreviewed entries).

Member: enoyl-[acyl-carrier-protein] reductase (NADH) (EC 1.3.1.9). Genes: fabI (F1599_07300, A0A5M8B0M6)
  a 2,3-saturated acyl-[ACP] + NAD(+) = a (2E)-enoyl-[ACP] + NADH + H(+) [RHEA:10240]
Member: beta-ketoacyl-[acyl-carrier-protein] synthase III (EC 2.3.1.180). Genes: fabH (F1599_07910, A0A5M8AX00)
  malonyl-[ACP] + acetyl-CoA + H(+) = 3-oxobutanoyl-[ACP] + CO2 + CoA [RHEA:12080]
Member: 3-oxoacyl-[acyl-carrier-protein] reductase (EC 1.1.1.100). Genes: fabG (F1599_07900, A0A5M8B0Z6)
  a (3R)-hydroxyacyl-[ACP] + NADP(+) = a 3-oxoacyl-[ACP] + NADPH + H(+) [RHEA:17397]
Member: beta-ketoacyl-[acyl-carrier-protein] synthase I (EC 2.3.1.41); beta-ketoacyl-[acyl-carrier-protein] synthase II (EC 2.3.1.179). Genes: fabF (F1599_07890, A0A5M8AYV7)
  a fatty acyl-[ACP] + malonyl-[ACP] + H(+) = a 3-oxoacyl-[ACP] + holo-[ACP] + CO2 [RHEA:22836]
  (9Z)-hexadecenoyl-[ACP] + malonyl-[ACP] + H(+) = 3-oxo-(11Z)-octadecenoyl-[ACP] + holo-[ACP] + CO2 [RHEA:55040]
Other members. Genes: acpP (F1599_07895, A0A5M8B2H2), F1599_02515 (A0A5M8B921)

Pathway: fatty acid biosynthesis (lipid metabolism) in Cupriavidus cauae.
